Pathway: Inositol phosphate metabolism - Sphingobacterium psychroaquaticum
KEGG pathway spsc00562
Organism: Sphingobacterium psychroaquaticum (Prokaryotes > Bacteria > Bacteroidota > Sphingobacterium)
Genes are placed on KEGG's reference pathway by orthology. The organism may not use every step.
Class: Metabolism > Carbohydrate metabolism

Reactions:
  1-Phosphatidyl-D-myo-inositol => Inositol 1-phosphate. 1-Phosphatidyl-D-myo-inositol + H2O <=> Inositol 1-phosphate + 1,2-Diacyl-sn-glycerol (R03332, EC 3.1.4.3). Catalysed by phospholipase C: E2P86_17545.
  myo-Inositol <=> 2,4,6/3,5-Pentahydroxycyclohexanone. myo-Inositol + NAD+ <=> 2,4,6/3,5-Pentahydroxycyclohexanone + NADH + H+ (R01183, EC 1.1.1.18). Catalysed by myo-inositol 2-dehydrogenase / D-chiro-inositol 1-dehydrogenase: E2P86_05360, E2P86_07780, E2P86_13585.
  Glycerone phosphate => D-Glyceraldehyde 3-phosphate. D-Glyceraldehyde 3-phosphate <=> Glycerone phosphate (R01015, EC 5.3.1.1). Catalysed by triosephosphate isomerase (TIM): E2P86_06790.
  Phytic acid => D-myo-Inositol 1,2,4,5,6-pentakisphosphate. Phytic acid + H2O <=> D-myo-Inositol 1,2,4,5,6-pentakisphosphate + Orthophosphate (R03371, EC 3.1.3.8). Catalysed by 3-phytase: E2P86_13460.
  D-Glucose 6-phosphate <=> 1D-myo-Inositol 3-phosphate (R07324, EC 5.5.1.4). Catalysed by myo-inositol-1-phosphate synthase: E2P86_11940.
  1D-chiro-Inositol <=> 1-Keto-D-chiro-inositol. 1D-chiro-Inositol + NAD+ <=> 1-Keto-D-chiro-inositol + NADH + H+ (R09951, EC 1.1.1.369). Catalysed by myo-inositol 2-dehydrogenase / D-chiro-inositol 1-dehydrogenase: E2P86_05360, E2P86_07780, E2P86_13585.
